Pathway: RNA degradation - Rathayibacter oskolensis
KEGG pathway roe03018
Organism: Rathayibacter oskolensis (Prokaryotes > Bacteria > Actinomycetota > Rathayibacter)
The steps and any description are KEGG's general ones. This genome's genes are matched to them by orthology.
Class: Genetic Information Processing > Folding, sorting and degradation

## Genes
* Q0F99_05965: DEAD/DEAH box helicase [K05592; EC 5.6.2.7]
* recQ (Q0F99_10890): DNA helicase RecQ [K03654; EC 5.6.2.4]
* rho (Q0F99_00285): transcription termination factor Rho [K03628]
* Q0F99_09815: ribonuclease J [K12574; EC 3.1.-.-]
* groL (Q0F99_02020): chaperonin GroEL [K04077; EC 5.6.1.7]
* ppk2 (Q0F99_00555): polyphosphate kinase 2 [K22468; EC 2.7.4.34]
* ppk2 (Q0F99_05315): polyphosphate kinase 2 [K22468; EC 2.7.4.34]
